A KEGG organism pathway
Organism: Citrobacter tructae (Prokaryotes > Bacteria > Enterobacteria > Citrobacter)
The steps and any description are KEGG's general ones. This genome's genes are matched to them by orthology.
Only part of this genome's gene assignments is listed here.

## Reaction sequence 1
(1) Pyruvate => (S)-2-Acetolactate. (S)-2-Acetolactate + CO2 <=> 2 Pyruvate (R00226, EC 2.2.1.6). Catalysed by acetolactate synthase I/II/III large subunit: ilvI (E4Z61_13195), E4Z61_16830, ilvB (E4Z61_17270); acetolactate synthase I/III small subunit: ilvN (E4Z61_13190), E4Z61_17275; acetolactate synthase II small subunit: ilvM (E4Z61_16825).
(2) (S)-2-Acetolactate <=> 3-Hydroxy-3-methyl-2-oxobutanoic acid (R05071, EC 1.1.1.86). Catalysed by ketol-acid reductoisomerase: ilvC (E4Z61_16800).
(3) 3-Hydroxy-3-methyl-2-oxobutanoic acid <=> (R)-2,3-Dihydroxy-3-methylbutanoate. (R)-2,3-Dihydroxy-3-methylbutanoate + NADP+ <=> 3-Hydroxy-3-methyl-2-oxobutanoic acid + NADPH + H+ (R04440, EC 1.1.1.86). Catalysed by ketol-acid reductoisomerase: ilvC.
Alternative to steps 2-3: (S)-2-Acetolactate => (R)-2,3-Dihydroxy-3-methylbutanoate. (R)-2,3-Dihydroxy-3-methylbutanoate + NADP+ <=> (S)-2-Acetolactate + NADPH + H+ (R04439, EC 1.1.1.86). Catalysed by ketol-acid reductoisomerase: ilvC.
(4) (R)-2,3-Dihydroxy-3-methylbutanoate => 3-Methyl-2-oxobutanoic acid. (R)-2,3-Dihydroxy-3-methylbutanoate <=> 3-Methyl-2-oxobutanoic acid + H2O (R04441, EC 4.2.1.9). Catalysed by dihydroxy-acid dehydratase: ilvD (E4Z61_16815).
(5) 3-Methyl-2-oxobutanoic acid => L-Valine. L-Valine + 2-Oxoglutarate <=> 3-Methyl-2-oxobutanoic acid + L-Glutamate (R01214, EC 2.6.1.42). Catalysed by branched-chain amino acid aminotransferase: E4Z61_16820.
(6) New starting compound: 2-Oxobutanoate => (S)-2-Aceto-2-hydroxybutanoate. Pyruvate + 2-Oxobutanoate <=> (S)-2-Aceto-2-hydroxybutanoate + CO2 (R08648, EC 2.2.1.6). Catalysed by acetolactate synthase I/II/III large subunit: ilvI, E4Z61_16830, ilvB; acetolactate synthase I/III small subunit: ilvN, E4Z61_17275; acetolactate synthase II small subunit: ilvM.
(7) (S)-2-Aceto-2-hydroxybutanoate <=> (R)-3-Hydroxy-3-methyl-2-oxopentanoate (R05069, EC 1.1.1.86). Catalysed by ketol-acid reductoisomerase: ilvC.
(8) (R)-3-Hydroxy-3-methyl-2-oxopentanoate <=> (R)-2,3-Dihydroxy-3-methylpentanoate. (R)-2,3-Dihydroxy-3-methylpentanoate + NADP+ <=> (R)-3-Hydroxy-3-methyl-2-oxopentanoate + NADPH + H+ (R05068, EC 1.1.1.86). Catalysed by ketol-acid reductoisomerase: ilvC.
(9) (R)-2,3-Dihydroxy-3-methylpentanoate => (S)-3-Methyl-2-oxopentanoic acid. (R)-2,3-Dihydroxy-3-methylpentanoate <=> (S)-3-Methyl-2-oxopentanoic acid + H2O (R05070, EC 4.2.1.9). Catalysed by dihydroxy-acid dehydratase: ilvD.
(10) (S)-3-Methyl-2-oxopentanoic acid => L-Isoleucine. L-Isoleucine + 2-Oxoglutarate <=> (S)-3-Methyl-2-oxopentanoic acid + L-Glutamate (R02199, EC 2.6.1.42). Catalysed by branched-chain amino acid aminotransferase: E4Z61_16820.

## Reaction sequence 2
(1) 3-Methyl-2-oxobutanoic acid + Acetyl-CoA => alpha-Isopropylmalate. alpha-Isopropylmalate + CoA <=> Acetyl-CoA + 3-Methyl-2-oxobutanoic acid + H2O (R01213, EC 2.3.3.13). Catalysed by 2-isopropylmalate synthase: leuA (E4Z61_13210).
(2) alpha-Isopropylmalate <=> (2R,3S)-3-Isopropylmalate. alpha-Isopropylmalate <=> 2-Isopropylmaleate + H2O (R03968, EC 4.2.1.33). Catalysed by 3-isopropylmalate/(R)-2-methylmalate dehydratase large subunit: leuC (E4Z61_13220); 3-isopropylmalate/(R)-2-methylmalate dehydratase small subunit: leuD (E4Z61_13225). Then: (2R,3S)-3-Isopropylmalate <=> 2-Isopropylmaleate + H2O (R04001, EC 4.2.1.33). Catalysed by 3-isopropylmalate/(R)-2-methylmalate dehydratase large subunit: leuC; 3-isopropylmalate/(R)-2-methylmalate dehydratase small subunit: leuD.
(3) (2R,3S)-3-Isopropylmalate => 4-Methyl-2-oxopentanoate. (2R,3S)-3-Isopropylmalate + NAD+ <=> (2S)-2-Isopropyl-3-oxosuccinate + NADH + H+ (R04426, EC 1.1.1.85). Catalysed by 3-isopropylmalate dehydrogenase: leuB (E4Z61_13215). Then: 4-Methyl-2-oxopentanoate + CO2 <=> (2S)-2-Isopropyl-3-oxosuccinate (R01652). Non-enzymatic.

## Reaction sequence 3 (genes listed for only part of it)
(1) Pyruvate => (R)-2-Methylmalate. Reaction R07399.
(2) (R)-2-Methylmalate => 2-Methylmaleate. (R)-2-Methylmalate <=> 2-Methylmaleate + H2O (R03896, EC 4.2.1.35). Catalysed by 3-isopropylmalate/(R)-2-methylmalate dehydratase large subunit: leuC; 3-isopropylmalate/(R)-2-methylmalate dehydratase small subunit: leuD.
(3) 2-Methylmaleate => D-erythro-3-Methylmalate. 2-Methylmaleate + H2O <=> D-erythro-3-Methylmalate (R03898, EC 4.2.1.35). Catalysed by 3-isopropylmalate/(R)-2-methylmalate dehydratase large subunit: leuC; 3-isopropylmalate/(R)-2-methylmalate dehydratase small subunit: leuD.
(4) D-erythro-3-Methylmalate => 2-Oxobutanoate. 2-Oxobutanoate + CO2 + NADH + H+ <=> D-erythro-3-Methylmalate + NAD+ (R00994, EC 1.1.1.85). Catalysed by 3-isopropylmalate dehydrogenase: leuB.

## Further reactions
L-Threonine => 2-Oxobutanoate. L-Threonine <=> 2-Oxobutanoate + Ammonia (R00996, EC 4.3.1.19). Catalysed by threonine dehydratase: ilvA (E4Z61_16810), tdcB (E4Z61_19970).
3-Methyl-2-oxobutanoic acid <=> L-Valine. L-Valine + Pyruvate <=> 3-Methyl-2-oxobutanoic acid + L-Alanine (R01215, EC 2.6.1.66). Catalysed by valine--pyruvate aminotransferase: avtA (E4Z61_17845); alanine-synthesizing transaminase: E4Z61_01310.
L-Leucine <=> 4-Methyl-2-oxopentanoate. L-Leucine + 2-Oxoglutarate <=> 4-Methyl-2-oxopentanoate + L-Glutamate (R01090, EC 2.6.1.42). Catalysed by branched-chain amino acid aminotransferase: E4Z61_16820.

This pathway is Valine, leucine and isoleucine biosynthesis - Citrobacter tructae.
KEGG pathway citz00290
Class: Metabolism > Amino acid metabolism

## Modules complete in this genome
Valine/isoleucine biosynthesis, pyruvate => valine / 2-oxobutanoate => isoleucine (M00019)
Isoleucine biosynthesis, threonine => 2-oxobutanoate => isoleucine (M00570)
Leucine biosynthesis, 2-oxoisovalerate => 2-oxoisocaproate (M00432)
